Organism: Marinobacter orientalis. Proteins placed by automatic annotation (unreviewed entries).

Sub-pathway: phenylpyruvate from prephenate
Step 1 of 1: prephenate dehydratase (EC 4.2.1.51); chorismate mutase (EC 5.4.99.5). Genes: pheA (HIU99_15890, A0A7Y0WTQ0)
  prephenate + H(+) = 3-phenylpyruvate + CO2 + H2O [RHEA:21648]
  chorismate = prephenate [RHEA:13897]

Pathway: L-phenylalanine biosynthesis (amino-acid biosynthesis) in Marinobacter orientalis.
